One subsystem of EMBL GEMs Shewanella violacea DSS12, a genome-scale metabolic model of Shewanella violacea DSS12: 4 reactions and 3 genes.
The model file names no subsystems; reactions are grouped by the subsystem or pathway that their identifiers have in BiGG, VMH, KEGG or MetaCyc, so a group may be only a fragment of its pathway.

reaction | equation | compartment | EC | gene rule | PMID
Methylglyoxal synthase | Dihydroxyacetone phosphate → Methylglyoxal + Phosphate | cytosol | 4.2.3.3 | none (spontaneous) | -
Aldose reductase (methylglyoxal) | H+ + Methylglyoxal + Nicotinamide adenine dinucleotide phosphate - reduced → Acetol + Nicotinamide adenine dinucleotide phosphate | cytosol | 1.1.1.- | WP_013049983.1 | -
Lactoylglutathione lyase | Reduced glutathione + Methylglyoxal → (R)-S-Lactoylglutathione | cytosol | 4.4.1.5 | WP_013051618.1 | -
Hydroxyacylglutathione hydrolase | H2O + (R)-S-Lactoylglutathione → Reduced glutathione + H+ + D-Lactate | cytosol | 3.1.2.6 | WP_013051663.1 | -

Genes: WP_013049983.1, WP_013051663.1, WP_013051618.1

Subsystem: Methylglyoxal Metabolism